MapMan bin: Cytoskeleton organisation > microtubular network > microtubule Tubulin heterodimer formation > Augmin gamma-Tubulin Ring Complex recruiting complex > component AUG4
Species: Triticum aestivum
Database: MapMan bin assignment (PLAZA 5.0)
Identifier: 20.1.2.2.4
Parent bin: Cytoskeleton organisation > microtubular network > microtubule Tubulin heterodimer formation > Augmin gamma-Tubulin Ring Complex recruiting complex

Genes assigned to this bin (3):
- LOC123172958 (AUGMIN subunit 4)
- LOC123131843 (AUGMIN subunit 4)
- LOC123135777 (AUGMIN subunit 4)
